Organism: Meinhardsimonia xiamenensis. Proteins placed by automatic annotation (unreviewed entries).

Sub-pathway: pyridoxine 5'-phosphate from D-erythrose 4-phosphate
Step 4 of 5: 4-hydroxythreonine-4-phosphate dehydrogenase (EC 1.1.1.262). Genes: pdxA (SAMN05216257_102530, A0A1G9BFZ3)
  4-(phosphooxy)-L-threonine + NAD(+) = 3-amino-2-oxopropyl phosphate + CO2 + NADH [RHEA:32275]
Step 5 of 5: pyridoxine 5'-phosphate synthase (EC 2.6.99.2). Genes: pdxJ (SAMN05216257_101304, A0A1G8YFV9)
  3-amino-2-oxopropyl phosphate + 1-deoxy-D-xylulose 5-phosphate = pyridoxine 5'-phosphate + phosphate + 2 H2O + H(+) [RHEA:15265]

Pathway: pyridoxine 5'-phosphate biosynthesis (cofactor biosynthesis) in Meinhardsimonia xiamenensis.
